MapMan bin: Protein homeostasis > ubiquitin-proteasome system > 26S proteasome > 19S regulatory particle > ATPase components > regulatory component RPT2
Species: Solanum tuberosum
Database: MapMan bin assignment (PLAZA 5.0)
Identifier: 19.2.5.2.1.2
Parent bin: Protein homeostasis > ubiquitin-proteasome system > 26S proteasome > 19S regulatory particle > ATPase components

Genes assigned to this bin (2):
- PGSC0003DMG400015804
- LOC102604637 (26S proteasome regulatory subunit 4 homolog A)
